Methane metabolism in Intestinimonas gabonensis
Subsystem of 1702285.3 (emmamglass/ProbioticsAndWomensHealth), a genome-scale metabolic model of Intestinimonas gabonensis. It holds 11 reactions and 12 genes.
The model file names no subsystems; reactions are grouped by the subsystem or pathway that their identifiers have in BiGG, VMH, KEGG or MetaCyc, so a group may be only a fragment of its pathway.
Identifiers like afu:AF_0433 are KEGG genes, often of other species, which seem to stand in for this genome's matching genes.

reaction | equation | compartment | EC | gene rule | PMID
rxn07849 | Formylmethanofuran + H2O <=> Formate + Methanofuran | cytosol | 1.2.99.5 | afu:AF_0433 or doa:AXF15_11390 | -
Formate dehydrogenase (NADP+) | NADP + Formate => NADPH + CO2 | cytosol | 1.17.1.10, 1.2.1.43 | das:Daes_1334 | -
carbon-monoxide,water:ferredoxin oxidoreductase | CO2 + 3 H+ + Reducedferredoxin <=> CO + H2O + Oxidizedferredoxin | cytosol | 1.2.7.4 | mmp:MMP1502 | -
Fructose-Bisphosphate Aldolase, Putative | Glycerone-phosphate + Glyceraldehyde3-phosphate <=> D-fructose-1,6-bisphosphate | cytosol | 4.1.2.13 | fpla:A4U99_09310 | -
Phosphofructokinase | ATP + D-fructose-6-phosphate <=> ADP + H+ + D-fructose-1,6-bisphosphate | cytosol | 2.7.1.11 | ibu:IB211_01812 or ibu:IB211_01813c | -
Fructose-1,6-Bisphosphatase, Putative / D-Fructose-1,6-Bisphosphate 1-Phosphohydrolase, Putative / Fbpase, Putative | H2O + D-fructose-1,6-bisphosphate <=> Phosphate + D-fructose-6-phosphate | cytosol | 3.1.3.11 | fpla:A4U99_06970 | -
5,10-methylenetetrahydromethanopterin:glycine hydroxymethyltransferase | H4MPT + L-Serine <=> 5,10-Methylenetetrahydromethanopterin + H2O + Glycine | cytosol | 2.1.2.-, 2.1.2.1 | fpla:A4U99_10235 | -
Methylamine:L-glutamate N-methyltransferase | Methanamine + L-Glutamate <=> N-Methyl-L-glutamate + NH3 | cytosol | 2.1.1.21 | bpro:PMF13cell1_01335 | -
(2S)-Lactyl-2-Diphospho-5'-Guanosine:7,8-Didemethyl-8-Hydroxy-5-Deazariboflavin Lactylphosphotransferase | 7,8-didemethyl-8-hydroxy-5-deazariboflavin + lactyl-(2)-diphospho-(5')-guanosine => 10-[(2S,3S,4R)-5-{[(1S)-1-carboxylatoethyl phosphonato]oxy}-2,3,4-trihydroxypentyl]-8-hydroxy- 2,4-dioxo-2H,3H,4H,10H-pyrimido[4,5-b]quinolin-3-ide + H+ + GMP | cytosol | 2.7.8.28 | metc:MTCT_0926 | -
L-glutamate:coenzyme F420-0 ligase (GDP-forming) | 10-[(2S,3S,4R)-5-{[(1S)-1-carboxylatoethyl phosphonato]oxy}-2,3,4-trihydroxypentyl]-8-hydroxy- 2,4-dioxo-2H,3H,4H,10H-pyrimido[4,5-b]quinolin-3-ide + L-Glutamate + GTP => Coenzyme F420-1 + Phosphate + GDP + H+ | cytosol | 6.3.2.31 | rxy:Rxyl_0973 | -
L-glutamate:coenzyme F420-1 ligase (GDP-forming) | Coenzyme F420-1 + L-Glutamate + GTP => Coenzyme F420 + Phosphate + GDP + H+ | cytosol | 6.3.2.34 | rxy:Rxyl_0973 | -